Organism: Utricularia gibba
Source: PlantRegMap
Method: promoter motif matches that lie in conserved elements or pass the FunTFBS conservation filter

Targets with a functional binding site (FunTFBS) (3):
Scf00031.g3895, Scf00055.g5824, Scf00830.g22084

Targets with a motif in a conserved element (18):
Scf00367.g16360, Scf00709.g21023, Scf00676.g20722, Scf00262.g14089, Scf00101.g8511, Scf00266.g14174, Scf00264.g14107, Scf00264.g14127, Scf00367.g16368, Scf00128.g9816, Scf00577.g19689, Scf00078.g7232, Scf00667.g20638, Scf00027.g3452, Scf00986.g23130, Scf00076.g7123, Scf00028.g3593, Scf00076.g7124

Regulon: Scf01265.g24353 targets
